Organism: Oryza australiensis

Inferred computationally, by protein orthology, from the curated rice pathway; names of forms and residue numbers follow that pathway's proteins.

Steps:

(1) GDP-mannose 4,6-dehydratase
Inputs: GDP-Man [cytosol]
Outputs: H2O [cytosol] + GDP-4-dehydro-6-deoxy-D-mannose [cytoplasm]
Catalyst: GDP-mannose 4,6-dehydratase [Golgi membrane], GDP-mannose 4,6-dehydratase activity (EC 4.2.1.47)
Where:
  GDP-Man = GDP-alpha-D-mannose(2-)
  GDP-4-dehydro-6-deoxy-D-mannose = GDP-4-dehydro-6-deoxy-alpha-D-mannose
  GDP-mannose 4,6-dehydratase = any of Homologues of UDP-glucuronate 4-epimerase (LOC_OS09G32670.1), Homologues of NAD dependent epimerase/dehydratase family domain containing protein (LOC_OS04G52730.1), Homologues of GDP-mannose 4,6 dehydratase 2 (LOC_OS06G04620.1), Homologues of NAD dependent epimerase/dehydratase family domain containing protein (LOC_OS03G16980.1), Homologues of UEL-1, Homologues of dihydroflavonol-4-reductase (LOC_OS03G08624.1)
  Homologues of UDP-glucuronate 4-epimerase (LOC_OS09G32670.1) = any of AuLcomp123014_c0_seq1, AuLcomp123020_c0_seq1, AuLcomp123014_c0_seq2, AuLcomp119776_c0_seq1, AuLcomp123020_c0_seq2, AuLcomp119872_c0_seq1
  Homologues of NAD dependent epimerase/dehydratase family domain containing protein (LOC_OS04G52730.1) = any of AuLcomp95408_c0_seq1, AuLcomp95389_c0_seq1, AuLcomp95389_c0_seq2, AuLcomp8239_c1_seq2, AuLcomp8239_c1_seq1, AuLcomp39981_c0_seq1, AuLcomp33325_c0_seq1, AuLcomp39948_c0_seq1
  Homologues of GDP-mannose 4,6 dehydratase 2 (LOC_OS06G04620.1) = any of AuLcomp40491_c0_seq1, AuLcomp40480_c0_seq1
  Homologues of NAD dependent epimerase/dehydratase family domain containing protein (LOC_OS03G16980.1) = any of AuLcomp19121_c0_seq1, AuLcomp19127_c0_seq1, AuLcomp2528_c0_seq1, AuLcomp2527_c0_seq1
  Homologues of UEL-1 = any of AuLcomp95408_c0_seq1, AuLcomp95389_c0_seq1, AuLcomp95389_c0_seq2, AuLcomp8239_c1_seq2, AuLcomp8239_c1_seq1, AuLcomp39981_c0_seq1, AuLcomp33325_c0_seq1, AuLcomp39948_c0_seq1
  Homologues of dihydroflavonol-4-reductase (LOC_OS03G08624.1) = any of AuLcomp22656_c0_seq1, AuLcomp22661_c0_seq1

Participating genes (22): AuLcomp119776_c0_seq1, AuLcomp119872_c0_seq1, AuLcomp123014_c0_seq1, AuLcomp123014_c0_seq2, AuLcomp123020_c0_seq1, AuLcomp123020_c0_seq2, AuLcomp19121_c0_seq1, AuLcomp19127_c0_seq1, AuLcomp22656_c0_seq1, AuLcomp22661_c0_seq1, AuLcomp2527_c0_seq1, AuLcomp2528_c0_seq1, AuLcomp33325_c0_seq1, AuLcomp39948_c0_seq1, AuLcomp39981_c0_seq1, AuLcomp40480_c0_seq1, AuLcomp40491_c0_seq1, AuLcomp8239_c1_seq1, AuLcomp8239_c1_seq2, AuLcomp95389_c0_seq1, AuLcomp95389_c0_seq2, AuLcomp95408_c0_seq1

Name of the pathway: GDP-D-rhamnose biosynthesis
Plant Reactome R-OAU-1119428

Part of: Carbohydrate metabolism